A KEGG organism pathway
Organism: Microbacterium lushaniae (Prokaryotes > Bacteria > Actinomycetota > Microbacterium)
Projected from a reference pathway through KEGG orthologs, so not all of it need apply to this organism.

## Reaction sequence 1
Step 1: UMP <=> UDP. ATP + UMP <=> ADP + UDP (R00158, EC 2.7.4.22). Catalysed by uridylate kinase: F6J85_09900.
Step 2: UDP <=> UTP. ATP + UDP <=> ADP + UTP (R00156, EC 2.7.4.6). Catalysed by nucleoside-diphosphate kinase: F6J85_09485.
Step 3: UTP => CTP. ATP + UTP + Ammonia <=> ADP + Orthophosphate + CTP (R00571, EC 6.3.4.2). Catalysed by CTP synthase: F6J85_06145. Alternatively: ATP + UTP + L-Glutamine + H2O <=> ADP + Orthophosphate + CTP + L-Glutamate (R00573, EC 6.3.4.2). Catalysed by CTP synthase: F6J85_06145.
Step 4: CTP <=> CDP. ATP + CDP <=> ADP + CTP (R00570, EC 2.7.4.6). Catalysed by nucleoside-diphosphate kinase: F6J85_09485.

## Reaction sequence 2
Step 1: ADP => dADP. dADP + Thioredoxin disulfide + H2O <=> Thioredoxin + ADP (R02017, EC 1.17.4.1). Catalysed by ribonucleoside-diphosphate reductase alpha chain: nrdE (F6J85_11870); ribonucleoside-diphosphate reductase beta chain: nrdF (F6J85_11865).
Step 2: dADP => dATP. ATP + dADP <=> ADP + dATP (R01137, EC 2.7.4.6). Catalysed by nucleoside-diphosphate kinase: F6J85_09485.
Step 3: New starting compound: GDP => dGDP. dGDP + Thioredoxin disulfide + H2O <=> GDP + Thioredoxin (R02019, EC 1.17.4.1). Catalysed by ribonucleoside-diphosphate reductase alpha chain: nrdE; ribonucleoside-diphosphate reductase beta chain: nrdF.
Step 4: dGDP => dGTP. ATP + dGDP <=> ADP + dGTP (R01857, EC 2.7.4.6). Catalysed by nucleoside-diphosphate kinase: F6J85_09485.
Step 5: New starting compound: CDP => dCDP. dCDP + Thioredoxin disulfide + H2O <=> Thioredoxin + CDP (R02024, EC 1.17.4.1). Catalysed by ribonucleoside-diphosphate reductase alpha chain: nrdE; ribonucleoside-diphosphate reductase beta chain: nrdF.
Step 6: dCDP <=> dCTP. ATP + dCDP <=> ADP + dCTP (R02326, EC 2.7.4.6). Catalysed by nucleoside-diphosphate kinase: F6J85_09485.
Step 7: New starting compound: UDP => dUDP. dUDP + Thioredoxin disulfide + H2O <=> Thioredoxin + UDP (R02018, EC 1.17.4.1). Catalysed by ribonucleoside-diphosphate reductase alpha chain: nrdE; ribonucleoside-diphosphate reductase beta chain: nrdF.
Step 8: dUDP <=> dUTP. ATP + dUDP <=> ADP + dUTP (R02331, EC 2.7.4.6). Catalysed by nucleoside-diphosphate kinase: F6J85_09485.

## Reaction sequence 3
Step 1: L-Glutamine => Carbamoyl phosphate. 2 ATP + L-Glutamine + HCO3- + H2O <=> 2 ADP + Orthophosphate + L-Glutamate + Carbamoyl phosphate (R00575, EC 6.3.5.5). Catalysed by carbamoyl-phosphate synthase large subunit: carB (F6J85_08345); carbamoyl-phosphate synthase small subunit: carA (F6J85_08350).
Step 2: Carbamoyl phosphate => N-Carbamoyl-L-aspartate. Carbamoyl phosphate + L-Aspartate <=> Orthophosphate + N-Carbamoyl-L-aspartate (R01397, EC 2.1.3.2). Catalysed by aspartate carbamoyltransferase catalytic subunit: F6J85_08365.
Step 3: N-Carbamoyl-L-aspartate <=> (S)-Dihydroorotate. (S)-Dihydroorotate + H2O <=> N-Carbamoyl-L-aspartate (R01993, EC 3.5.2.3). Catalysed by dihydroorotase: F6J85_08360.
Step 4: (S)-Dihydroorotate <=> Orotate. (S)-Dihydroorotate + Quinone <=> Orotate + Hydroquinone (R01868, EC 1.3.5.2). Catalysed by dihydroorotate dehydrogenase: F6J85_06810.
Step 5: Orotate + 5-Phospho-alpha-D-ribose 1-diphosphate <=> Orotidine 5'-phosphate. Orotidine 5'-phosphate + Diphosphate <=> Orotate + 5-Phospho-alpha-D-ribose 1-diphosphate (R01870, EC 2.4.2.10). Catalysed by orotate phosphoribosyltransferase: F6J85_16865.
Step 6: Orotidine 5'-phosphate => UMP. Orotidine 5'-phosphate <=> UMP + CO2 (R00965, EC 4.1.1.23). Catalysed by orotidine-5'-phosphate decarboxylase: pyrF (F6J85_08340).

## Reaction sequence 4 (genes listed for only part of it)
Step 1: UDP => dUDP. Reaction R02018 (nrdE, nrdF), as in step 7 of reaction sequence 2.
Step 2: dUDP <=> dUTP. Reaction R02331 (F6J85_09485), as in step 8 of reaction sequence 2.
Step 3: dUTP => dUMP. Reaction R02100. No gene is listed for this step.
Step 4: dUMP => dTMP. 5,10-Methylenetetrahydrofolate + dUMP + NADPH + H+ <=> Tetrahydrofolate + dTMP + NADP+ (R06613, EC 2.1.1.148). Catalysed by thymidylate synthase (FAD): F6J85_05850.
Step 5: dTMP => dTDP. ATP + dTMP <=> ADP + dTDP (R02094, EC 2.7.4.9). Catalysed by dTMP kinase: F6J85_12865.
Step 6: dTDP <=> dTTP. ATP + dTDP <=> ADP + dTTP (R02093, EC 2.7.4.6). Catalysed by nucleoside-diphosphate kinase: F6J85_09485.

## Further reactions
  Uracil => UMP. UMP + Diphosphate <=> Uracil + 5-Phospho-alpha-D-ribose 1-diphosphate (R00966, EC 2.4.2.9). Catalysed by pyrimidine operon attenuation protein / uracil phosphoribosyltransferase: pyrR (F6J85_08370).
  UMP => Uridine. UMP + H2O <=> Uridine + Orthophosphate (R00963, EC 3.1.3.5). Catalysed by 5'-nucleotidase: F6J85_15070; 5'-nucleotidase: F6J85_16855.
  dUMP => dUDP. ATP + dUMP <=> ADP + dUDP (R02098, EC 2.7.4.9). Catalysed by dTMP kinase: F6J85_12865.
  dUMP => Deoxyuridine. dUMP + H2O <=> Deoxyuridine + Orthophosphate (R02102, EC 3.1.3.5). Catalysed by 5'-nucleotidase: F6J85_15070; 5'-nucleotidase: F6J85_16855.
  Deoxyuridine => dUMP. ATP + Deoxyuridine <=> ADP + dUMP (R02099, EC 2.7.1.21). Catalysed by thymidine kinase: F6J85_12960.
  Deoxyuridine <=> Uracil. Deoxyuridine + Orthophosphate <=> Uracil + 2-Deoxy-D-ribose 1-phosphate (R02484, EC 2.4.2.4). Catalysed by thymidine phosphorylase: F6J85_04440.
  dTMP => Thymidine. dTMP + H2O <=> Thymidine + Orthophosphate (R01569, EC 3.1.3.5). Catalysed by 5'-nucleotidase: F6J85_15070; 5'-nucleotidase: F6J85_16855.
  Thymidine => dTMP. ATP + Thymidine <=> ADP + dTMP (R01567, EC 2.7.1.21). Catalysed by thymidine kinase: F6J85_12960.
  Thymidine <=> Thymine + 2-Deoxy-D-ribose 1-phosphate. Thymidine + Orthophosphate <=> Thymine + 2-Deoxy-D-ribose 1-phosphate (R01570, EC 2.4.2.4). Catalysed by thymidine phosphorylase: F6J85_04440.
  dTTP => dTMP. dTTP + H2O <=> dTMP + Diphosphate (R11323, EC 3.6.1.-). Catalysed by nucleoside triphosphate pyrophosphatase: F6J85_04520.
  UTP => UMP. UTP + H2O <=> UMP + Diphosphate (R00662, EC 3.6.1.-). Catalysed by nucleoside triphosphate pyrophosphatase: F6J85_04520.
  CTP => CMP. CTP + H2O <=> CMP + Diphosphate (R00515, EC 3.6.1.-). Catalysed by nucleoside triphosphate pyrophosphatase: F6J85_04520.
  CMP => Cytidine. CMP + H2O <=> Cytidine + Orthophosphate (R00511, EC 3.1.3.5). Catalysed by 5'-nucleotidase: F6J85_15070; 5'-nucleotidase: F6J85_16855.
  CMP <=> CDP. ATP + CMP <=> ADP + CDP (R00512, EC 2.7.4.25). Catalysed by CMP/dCMP kinase: cmk (F6J85_06185).
  dCMP => Deoxycytidine. dCMP + H2O <=> Deoxycytidine + Orthophosphate (R01664, EC 3.1.3.5). Catalysed by 5'-nucleotidase: F6J85_15070; 5'-nucleotidase: F6J85_16855.
  dCMP <=> dCDP. ATP + dCMP <=> ADP + dCDP (R01665, EC 2.7.4.25). Catalysed by CMP/dCMP kinase: cmk.
  2'-Deoxy-5-hydroxymethylcytidine-5'-diphosphate => 2'-Deoxy-5-hydroxymethylcytidine-5'-triphosphate. 2'-Deoxy-5-hydroxymethylcytidine-5'-diphosphate + ATP <=> 2'-Deoxy-5-hydroxymethylcytidine-5'-triphosphate + ADP (R00139, EC 2.7.4.6). Catalysed by nucleoside-diphosphate kinase: F6J85_09485.
  Deoxycytidine => Deoxyuridine. Deoxycytidine + H2O <=> Deoxyuridine + Ammonia (R02485, EC 3.5.4.5). Catalysed by cytidine deaminase: F6J85_04435.
  dCTP => dUTP. dCTP + H2O <=> dUTP + Ammonia (R02325, EC 3.5.4.13). Catalysed by dCTP deaminase: F6J85_17075.
  Cytidine => Uridine. Cytidine + H2O <=> Uridine + Ammonia (R01878, EC 3.5.4.5). Catalysed by cytidine deaminase: F6J85_04435.

The pathway described above: Pyrimidine metabolism - Microbacterium lushaniae
KEGG pathway mlz00240
Class: Metabolism > Nucleotide metabolism

## Modules complete in this genome
  Pyrimidine ribonucleotide biosynthesis, UMP => UDP/UTP,CDP/CTP (M00052)
  Deoxyribonucleotide biosynthesis, ADP/GDP/CDP/UDP => dATP/dGTP/dCTP/dUTP (M00053)
